ursolate biosynthesis

Organism: Citrullus lanatus subsp. vulgaris cv. Charleston Gray
Source: WatermelonCyc enzyme list, placed on PMN pathways by enzyme name (computationally predicted pathway/genome database)

Identifier: PWY-7068
Pathway class: Triterpenoid Biosynthesis
Linked pathways: α-amyrin -> α-amyrin biosynthesis
Evidence in the reference record: computational

Summary (from the reference record of this pathway):
Ursolate is a pentacyclic triterpenoic acid that occurs naturally in many plants. As many other triterpenoids ursolate (ursolic acid) has been reported to exhibit a variety of pharmacological effects such as antibacterial and cytotoxic activity [PMID 18835348], preventing and treatment of various cancers [PMID 22427843] [PMID 22549898], anti-human immunodeficiency virus (HIV) activities [PMID 19520182] and is considered as potential anti-Alzheimer's disease therapeutic [PMID 22430119]. The cyclization of 2,3-oxidosqualene to form α-amyrin in this pathway is catalyzed by a oxidosqualene cyclase (α-amyrin synthase) (see epoxysqualene biosynthesis). A microsomal cytochrome P450-dependent oxidase (CYP716A12) catalyzes a series of oxidation reactions at C-28 of the α-amyrin backbone which results in the formation of ursolate through the intermediates uvaol and probably ursolic aldehyde. The multifunctional α-amyrin 28-oxidase (CYP716A12) was not only able to carry out the three sequential oxidation steps from α-amyrin towards ursolate but was also found to catalyze the three-step-oxidation of both lupeol to form betulinate (acting as lupeol 28-oxidase, see betulinate biosynthesis) and β-amyrin to biosynthesize oleanolate (acting as β-amyrin 28-oxidase, see oleanolate biosynthesis) [PMID 22039103]. Besides the multifunctional Medicago lupeol 28-oxidase another cytochrome P450-dependent oxidase (CYP716A15) has been identified in Vitis vinifera through coexpression analysis and shown to catalyze the same series of oxidations on C-28 of the α-amyrin core structure to form ursolate [PMID 22039103]. Such multifunctional cytochrome P450's functionalizing substrate backbones with a series of oxidative steps have also been reported in the formation of another triterpenoid, i.e. glycyrrhetinate (see glycyrrhetinate biosynthesis) where β-amyrin 11-oxidase (CYP88D6) and 11-oxo-β-amyrin 30-oxidase (CYP72A154) have been shown to carry out a sequential two (on C-11) and three-step substrate oxidation (on C-30), respectively [PMID 18779566] [PMID 22128119].

Steps:
1. α-amyrin + NADPH + dioxygen + H+ => uvaol + NADP+ + H2O (EC 1.14.13; RXN-13500)
   enzyme: beta-amyrin 28-monooxygenase, encoded by CLCG06G014100, CLCG03G011800
2. uvaol + NADPH + dioxygen + H+ => ursolic aldehyde + NADP+ + 2 H2O (EC 1.14.19; RXN-13501)
   enzyme: beta-amyrin 28-monooxygenase, encoded by CLCG06G014100, CLCG03G011800
3. ursolic aldehyde + NADPH + dioxygen + H+ => ursolate + NADP+ + H2O (EC 1.14.13; RXN-13502)
   enzyme: beta-amyrin 28-monooxygenase, encoded by CLCG06G014100, CLCG03G011800

Genes (2): CLCG06G014100, CLCG03G011800
